Gyg1
Organism: Rattus norvegicus (translated from human by orthology)
Evidence: text mining, prediction, high-throughput screens or automatic expansion of pathway diagrams; not curated as such by hand
Identifier: F8WFR6

Text-mined or predicted regulation:
- Transcription factors without a cited paper, each regulates transcription of Gyg1: A0A8I5ZMQ8, E2f4, Ets1, Gata2, Hnf4a, Tfap2c [PAZAR, DoRothEA confidence D]; Jun, Pou2f1, Tfap2a [RegNetwork, TRED, DoRothEA confidence D]; Mitf [ARACNe-GTEx, PAZAR, DoRothEA confidence D]